One subsystem of Gut microbiome atlas model msp_1245, a genome-scale metabolic model of Parvimonas sp. KA00067 (metagenomic species pangenome msp_1245): 5 reactions.
The model file names no subsystems; reactions are grouped by the subsystem or pathway that their identifiers have in BiGG, VMH, KEGG or MetaCyc, so a group may be only a fragment of its pathway.

reaction | equation | compartment | EC | gene rule | PMID
butyraldehyde:NAD+ oxidoreductase (CoA-acetylating) | NAD + CoA + Butanal → NADH + H+ + Butyryl-CoA | cytosol | 1.2.1.10, 1.2.1.57 | - | -
Butanoyl-CoA:orthophosphate butanoyltransferase | Phosphate + H+ + Butyryl-CoA ⇌ CoA + Butanoylphosphate | cytosol | 2.3.1.19 | - | -
Acetoacetyl-CoA hydrolase | H2O + Acetoacetyl-CoA → CoA + H+ + Acetoacetate | cytosol | 3.1.2.11 | - | -
rxn02768 | H2O + Glutaconyl-1-CoA ⇌ 2-Hydroxyglutaryl-CoA | cytosol | 4.2.1.- | - | -
(E)-Glutaconate CoA-transferase | Acetyl-CoA + 2-Hydroxyglutarate ⇌ Acetate + 2-Hydroxyglutaryl-CoA | cytosol | 2.8.3.12 | - | -

Subsystem: Butanoate metabolism